Carbohydrate-active enzymes of one genome, by CAZy family (locus or protein name [GenBank protein]).
Glycoside Hydrolases (GH) in 51 proteins; GlycosylTransferases (GT) in 44 proteins; Carbohydrate Esterases (CE) in 6 proteins; Carbohydrate-Binding Modules (CBM) in 9 proteins

GH1 (2): WM90_22990 [ANK55051.1]; WM90_03290 [ANK50905.1]
GH2 (3): WM90_24465 (EbgA) [ANK54780.1]; WM90_09450 (LacZ) [ANK52022.1]; WM90_15975 [ANK53218.1]
GH3 (2): WM90_13140 [ANK52700.1]; WM90_19140 [ANK53802.1]
GH4 (2): WM90_16585 [ANK53328.1]; WM90_05625 [ANK51321.1]
GH8 (1): WM90_01885 [ANK50645.1]
GH13 (4): WM90_02140 (MalS) [ANK50691.1]; WM90_14985 [ANK53034.1]; WM90_17590 [ANK53517.1]; WM90_06630 [ANK51506.1]
GH23 (5): WM90_17980 [ANK53588.1]; WM90_14195 (EmtA) [ANK52890.1]; WM90_21335 [ANK54211.1]; WM90_07745 [ANK51705.1]; WM90_23320 (MltC) [ANK54573.1]
GH23+CBM50+CBM50 (1): WM90_08960 (MltD) [ANK51933.1]
GH24 (2): WM90_13825 [ANK52821.1]; WM90_13430 [ANK52748.1]
GH25 (1): WM90_18975 [ANK53772.1]
GH31 (3): WM90_02595 [ANK50782.1]; WM90_04155 [ANK51056.1]; WM90_07910 [ANK51734.1]
GH32 (1): WM90_22265 [ANK54376.1]
GH33 (1): WM90_11005 [ANK52310.1]
GH37 (2): WM90_14240 (TreA) [ANK52899.1]; WM90_01820 (TreF) [ANK50635.1]
GH38 (1): WM90_11300 [ANK52364.1]
GH63 (1): WM90_24485 [ANK54784.1]
GH65 (1): WM90_15020 [ANK53041.1]
GH73 (2): WM90_02135 [ANK50690.1]; WM90_13010 (FlgJ) [ANK52675.1]
GH77 (1): WM90_01255 (MalQ) [ANK50527.1]
GH102 (1): WM90_22455 (MltA) [ANK54413.1]
GH103 (1): WM90_21890 [ANK54304.1]
GH127 (1): WM90_02220 [ANK50707.1]
GH186 (2): WM90_12845 (MdoG) [ANK52643.1]; WM90_15315 (MdoD) [ANK53095.1]
GHnc (5): WM90_25565 [ANK55183.1]; WM90_25985 [ANK55311.1]; WM90_26645 [ANK55400.1]; WM90_22515 [ANK54422.1]; WM90_13090 [ANK52690.1]
GT2 (10): WM90_12725 [ANK52621.1]; WM90_18655 [ANK53708.1]; WM90_07160 (fragment) [ANK51600.1]; WM90_19780 [ANK53921.1]; WM90_01895 (BcsA) [ANK50647.1]; WM90_12850 [ANK54966.1]; WM90_02360 [ANK50735.1]; WM90_18295 [ANK53644.1]; WM90_18775 [ANK53732.1]; WM90_18795 [ANK53736.1]
GT4 (5): WM90_18660 [ANK53709.1]; WM90_18720 [ANK53721.1]; WM90_18750 [ANK53727.1]; WM90_02435 [ANK50750.1]; WM90_02420 [ANK50747.1]
GT5 (1): WM90_01320 (GlgA) [ANK50540.1]
GT8 (2): WM90_02415 [ANK50746.1]; WM90_02410 [ANK50745.1]
GT9 (4): WM90_02385 [ANK50740.1]; WM90_02380 [ANK50739.1]; WM90_02440 [ANK50751.1]; WM90_02395 [ANK50742.1]
GT19 (1): WM90_08810 (LpxB) [ANK51909.1]
GT20 (1): WM90_17430 [ANK53488.1]
GT26 (1): WM90_03645 [ANK50967.1]
GT28 (1): WM90_08300 (MurG) [ANK51809.1]
GT30 (1): WM90_02445 [ANK50752.1]
GT35 (2): WM90_01315 [ANK50539.1]; WM90_01260 [ANK50528.1]
GT51 (4): WM90_00210 (MtgA) [ANK50336.1]; WM90_21170 [ANK54179.1]; WM90_01140 (MrcA) [ANK50506.1]; WM90_08635 (MrcB) [ANK51874.1]
GT56 (1): WM90_03635 [ANK50965.1]
GT73 (1): WM90_02400 [ANK50743.1]
GT83 (1): WM90_19795 (ArnT) [ANK53924.1]
GT107+GT107 (1): WM90_23730 [ANK54644.1]
GT113 (1): WM90_18670 [ANK53711.1]
GT119 (2): WM90_08295 [ANK51808.1]; WM90_10790 [ANK52274.1]
GT120 (1): WM90_03640 [ANK50966.1]
GT121 (1): WM90_02390 [ANK50741.1]
GT131 (1): WM90_18675 [ANK53712.1]
GTnc (1): WM90_18785 [ANK53734.1]
CE4+GH153 (1): WM90_12730 (PgaB) [ANK52622.1]
CE8 (1): WM90_11525 [ANK52400.1]
CE9 (2): WM90_24750 [ANK54831.1]; WM90_10980 (NagA) [ANK52305.1]
CE11 (1): WM90_08330 (LpxC) [ANK51815.1]
CEnc (1): WM90_07300 [ANK51626.1]
CBM5+CBM5+CBM5+CBM5+CBM5+GH18 (1): WM90_00870 [ANK50454.1]
CBM34+GH13 (1): WM90_09700 [ANK52067.1]
CBM48+GH13 (2): WM90_01330 [ANK50542.1]; WM90_01335 [ANK50543.1]
CBM50 (4): WM90_17240 [ANK53452.1]; WM90_21695 [ANK54271.1]; WM90_22115 (NlpD) [ANK54346.1]; WM90_22805 [ANK54476.1]

Together, these records describe Escherichia coli Eco889.